# Secondary metabolism > terpenoids > methylerythritol phosphate (MEP) pathway

Organism: Oryza sativa ssp. indica
Source: MapMan bin assignment (PLAZA 5.0)

Secondary metabolism > terpenoids > methylerythritol phosphate (MEP) pathway > 1-deoxy-d-xylulose 5-phosphate import (2):
- OsR498G1222162600.01
- OsR498G0714836700.01

Secondary metabolism > terpenoids > methylerythritol phosphate (MEP) pathway > 1-deoxy-D-xylulose 5-phosphate synthase (DXS) (3):
- OsR498G0510821200.01
- OsR498G0611608800.01
- OsR498G0713662100.01

Secondary metabolism > terpenoids > methylerythritol phosphate (MEP) pathway > 1-deoxy-D-xylulose 5-phosphate reductase (DXR) (1):
OsR498G0100024800.01

Secondary metabolism > terpenoids > methylerythritol phosphate (MEP) pathway > 4-diphosphocytidyl-2-C-methyl-D-erythritol synthase (1):
- OsR498G0102478700.01

Secondary metabolism > terpenoids > methylerythritol phosphate (MEP) pathway > 4-diphosphocytidyl-2-C-methyl-D-erythritol kinase (1):
OsR498G0102154900.01

Secondary metabolism > terpenoids > methylerythritol phosphate (MEP) pathway > 2-C-methyl-D-erythritol 2,4-cyclodiphosphate synthase (1):
OsR498G0204529800.01

Secondary metabolism > terpenoids > methylerythritol phosphate (MEP) pathway > 4-hydroxy-3-methylbut-2-enyl diphosphate synthase (1):
OsR498G0204258800.01

Secondary metabolism > terpenoids > methylerythritol phosphate (MEP) pathway > 4-hydroxy-3-methylbut-2-enyl diphosphate reductase (2):
- OsR498G0306991400.01
- OsR498G0306991800.01

Identifier: 9.1.2
Parent bin: Secondary metabolism > terpenoids
Child terms with annotated genes: Secondary metabolism > terpenoids > methylerythritol phosphate (MEP) pathway > 1-deoxy-d-xylulose 5-phosphate import (2); Secondary metabolism > terpenoids > methylerythritol phosphate (MEP) pathway > 1-deoxy-D-xylulose 5-phosphate synthase (DXS) (3); Secondary metabolism > terpenoids > methylerythritol phosphate (MEP) pathway > 1-deoxy-D-xylulose 5-phosphate reductase (DXR) (1); Secondary metabolism > terpenoids > methylerythritol phosphate (MEP) pathway > 4-diphosphocytidyl-2-C-methyl-D-erythritol synthase (1); Secondary metabolism > terpenoids > methylerythritol phosphate (MEP) pathway > 4-diphosphocytidyl-2-C-methyl-D-erythritol kinase (1); Secondary metabolism > terpenoids > methylerythritol phosphate (MEP) pathway > 2-C-methyl-D-erythritol 2,4-cyclodiphosphate synthase (1); Secondary metabolism > terpenoids > methylerythritol phosphate (MEP) pathway > 4-hydroxy-3-methylbut-2-enyl diphosphate synthase (1); Secondary metabolism > terpenoids > methylerythritol phosphate (MEP) pathway > 4-hydroxy-3-methylbut-2-enyl diphosphate reductase (2)
